One subsystem of EMBL GEMs Pseudonocardia spinosispora DSM 44797, a genome-scale metabolic model of Pseudonocardia spinosispora DSM 44797: 3 reactions and 5 genes.
The model file names no subsystems; reactions are grouped by the subsystem or pathway that their identifiers have in BiGG, VMH, KEGG or MetaCyc, so a group may be only a fragment of its pathway.

reaction | equation | compartment | EC | gene rule | PMID
Betaine-aldehyde dehydrogenase | Betaine aldehyde + H2O + NAD+ → Glycine betaine + 2 H+ + NADH | cytosol | 1.2.1.8 | WP_028935668.1 or WP_028937163.1 or WP_037075651.1 | -
L-cysteine | Hydrogen sulfide + L-Serine → L-Cysteine + H2O | cytosol | 4.2.1.22 | WP_028937372.1 | -
Glycine-cleavage complex | Glycine + H+ + Lipoylprotein → CO2 + S Aminomethyldihydrolipoylprotein | cytosol | 1.4.4.2 | WP_051342810.1 | -

Subsystem: Glycine, serine and threonine metabolism